Receptor: mcam
Organism: Xenopus tropicalis

Ligands in cell-cell communication lists:
1. angptl2: listed by ConnectomeDB2025; inferred from the human pair; PMID 33747748
2. lgals3: listed by ConnectomeDB2025; inferred from the human pair; PMID 28364041
3. mcam: listed by ConnectomeDB2025; inferred from the human pair; PMID 17982057
4. ntn1: listed by ConnectomeDB2025; inferred from the human pair; PMID 25656845
5. s100a11: listed by ConnectomeDB2025; inferred from the human pair; PMID 27151304
6. s100p: listed by ConnectomeDB2025; inferred from the human pair; PMID 27151304
7. wnt5a: listed by ConnectomeDB2025; inferred from the human pair; PMID 24335906